Enzyme: Tnni3k
Organism: Rattus norvegicus (translated from human by orthology)
Modification: phosphorylation
Protein name: Serine/threonine-protein kinase TNNI3K

Substrates and sites (the sources may list a subunit or partner of the modifying enzyme):
1. Tnni3: Ser43 [PhosphoSite]; Thr144 [PhosphoSite]